A KEGG organism pathway
Organism: Variovorax paradoxus B4 (Prokaryotes > Bacteria > Betaproteobacteria > Variovorax)
Projected from a reference pathway through KEGG orthologs, so not all of it need apply to this organism.

[Reactions]
4-Methylcatechol => 3-Methyl-cis,cis-hexadienedioate. 4-Methylcatechol + Oxygen <=> 3-Methyl-cis,cis-hexadienedioate (R05299, EC 1.13.11.1). Catalysed by catechol 1,2-dioxygenase: VAPA_1c01400.
3-Methyl-cis,cis-hexadienedioate => 4-Methylmuconolactone. 4-Methylmuconolactone <=> 3-Methyl-cis,cis-hexadienedioate (R05300, EC 5.5.1.1). Catalysed by muconate cycloisomerase: VAPA_2c11840.
3-Methyl-cis,cis-hexadienedioate <=> 3-Methylmuconolactone (R09229, EC 5.5.1.1). Catalysed by muconate cycloisomerase: VAPA_2c11840.
3-Chloro-2-methyldienelactone => 3-Chloro-2-methylmaleylacetate. 3-Chloro-2-methyldienelactone + H2O <=> 3-Chloro-2-methylmaleylacetate (R09220, EC 3.1.1.45). Catalysed by carboxymethylenebutenolidase: VAPA_1c16430, VAPA_2c08830.
2-Chloro-5-methyl-cis-dienelactone => 2-Chloro-5-methylmaleylacetate. 2-Chloro-5-methyl-cis-dienelactone + H2O <=> 2-Chloro-5-methylmaleylacetate (R09222, EC 3.1.1.45). Catalysed by carboxymethylenebutenolidase: VAPA_1c16430, VAPA_2c08830.
2-Chloro-5-methylmaleylacetate => 5-Methylmaleylacetate. 2-Chloro-5-methylmaleylacetate + NADH + H+ <=> 5-Methylmaleylacetate + NAD+ + Hydrochloric acid (R09223, EC 1.3.1.32). Catalysed by maleylacetate reductase: VAPA_2c08920, VAPA_2c10450.
5-Methylmaleylacetate => 2-Methyl-3-oxoadipate. 5-Methylmaleylacetate + NADH + H+ <=> 2-Methyl-3-oxoadipate + NAD+ (R09224, EC 1.3.1.32). Catalysed by maleylacetate reductase: VAPA_2c08920, VAPA_2c10450.

The pathway described above: Toluene degradation - Variovorax paradoxus B4
KEGG pathway vpd00623
Class: Metabolism > Xenobiotics biodegradation and metabolism
